Organism: Microbotryum intermedium. Proteins placed by automatic annotation (unreviewed entries).

Other members. Genes: BQ2448_7476 (A0A238FID8), BQ2448_12 (A0A238FLZ6)

Pathway: purine nucleoside salvage (purine metabolism) in Microbotryum intermedium.
